Organism: Medicago truncatula
Source: PlantRegMap
Method: promoter motif matches that lie in conserved elements or pass the FunTFBS conservation filter

Targets with a functional binding site (FunTFBS) (15):
Medtr1g022045 Medtr1g019130 Medtr8g105630 Medtr2g059890 Medtr8g037220 Medtr8g104510 Medtr3g104740 Medtr2g091235 Medtr1g056350 Medtr2g047818 Medtr8g101260 Medtr2g080260 Medtr8g062550 Medtr4g043630 Medtr3g081050

Targets with a motif in a conserved element (47):
Medtr7g026750, Medtr4g077777, Medtr4g011030, Medtr0021s0190, Medtr8g086530, Medtr1g053470, Medtr3g077860, Medtr0002s0750, Medtr4g084800, Medtr8g012960, Medtr0227s0030, Medtr3g085330, Medtr2g089520, Medtr3g034110, Medtr3g053180, Medtr7g094560, Medtr8g464300, Medtr2g010710, Medtr5g098930, Medtr3g065490, Medtr1g097250, Medtr3g027780, Medtr4g113650, Medtr3g463300, Medtr0212s0070,
Medtr2g100540, Medtr5g079670, Medtr8g087540, Medtr1g009660, Medtr1g083395, Medtr1g087400, Medtr4g009055, Medtr2g104800, Medtr0021s0200, Medtr7g087130, Medtr4g039430, Medtr1g088480, Medtr1g106215, Medtr1g029690, Medtr5g035090, Medtr8g006895, Medtr5g098825, Medtr3g027790, Medtr1g024175, Medtr0276s0010, Medtr3g013720, Medtr8g008740

Regulon: Medtr7g110720 targets
